Organism: Actinobacillus lignieresii. Proteins placed by automatic annotation (unreviewed entries).

Sub-pathway: L-cysteine from L-serine
Step 1 of 2: serine O-acetyltransferase (EC 2.3.1.30). Genes: cysE (NCTC4191_01614, A0A380U1X3)
  L-serine + acetyl-CoA = O-acetyl-L-serine + CoA [RHEA:24560]
Step 2 of 2: cysteine synthase (EC 2.5.1.47). Genes: cysK (NCTC4191_01126, A0A380TZ59)
  O-acetyl-L-serine + hydrogen sulfide = L-cysteine + acetate [RHEA:14829]

Pathway: L-cysteine biosynthesis (amino-acid biosynthesis) in Actinobacillus lignieresii.
